One subsystem of EMBL GEMs Rhizobium etli CFN 42, a genome-scale metabolic model of Rhizobium etli CFN 42: 14 reactions and 2 genes.
The model file names no subsystems; reactions are grouped by the subsystem or pathway that their identifiers have in BiGG, VMH, KEGG or MetaCyc, so a group may be only a fragment of its pathway.

reaction | equation | compartment | EC | gene rule | PMID
DPHAPC100 | CoA + C10:0-Medium-chain length Polyhydroxyalkanoate. => (R)-Hydroxydecanoyl-CoA + Medium-chain length Polyhydroxyalkanoate growing. | cytosol | - | WP_011428030.1 | -
PHAPC100 | (R)-Hydroxydecanoyl-CoA + Medium-chain length Polyhydroxyalkanoate growing. => CoA + C10:0-Medium-chain length Polyhydroxyalkanoate. | cytosol | - | WP_042118340.1 | -
PHAPC120 | (R)-3-Hydroxydodecanoyl-CoA + Medium-chain length Polyhydroxyalkanoate growing. => CoA + C12:0-Medium-chain length Polyhydroxyalkanoate. | cytosol | - | WP_042118340.1 | -
DPHAPC120 | CoA + C12:0-Medium-chain length Polyhydroxyalkanoate. => (R)-3-Hydroxydodecanoyl-CoA + Medium-chain length Polyhydroxyalkanoate growing. | cytosol | - | WP_011428030.1 | -
PHAPC121 | (R)-Hydroxydodecanoyl-5-en-CoA + Medium-chain length Polyhydroxyalkanoate growing. => CoA + C12:1-Medium-chain length Polyhydroxyalkanoate. | cytosol | - | WP_042118340.1 | -
DPHAPC121 | CoA + C12:1-Medium-chain length Polyhydroxyalkanoate. => (R)-Hydroxydodecanoyl-5-en-CoA + Medium-chain length Polyhydroxyalkanoate growing. | cytosol | - | WP_011428030.1 | -
PHAPC140 | (R)-3-hydroxytetradecanoyl-coa + Medium-chain length Polyhydroxyalkanoate growing. => CoA + C14:0-Medium-chain length Polyhydroxyalkanoate. | cytosol | - | WP_042118340.1 | -
DPHAPC140 | CoA + C14:0-Medium-chain length Polyhydroxyalkanoate. => (R)-3-hydroxytetradecanoyl-coa + Medium-chain length Polyhydroxyalkanoate growing. | cytosol | - | WP_011428030.1 | -
PHAPC141 | (R)-3-hydroxy-cis-myristol-7-eoyl-CoA + Medium-chain length Polyhydroxyalkanoate growing. => CoA + C14:1-Medium-chain length Polyhydroxyalkanoate. | cytosol | - | WP_042118340.1 | -
DPHAPC141 | CoA + C14:1-Medium-chain length Polyhydroxyalkanoate. => (R)-3-hydroxy-cis-myristol-7-eoyl-CoA + Medium-chain length Polyhydroxyalkanoate growing. | cytosol | - | WP_011428030.1 | -
PHAPC60 | (R)-Hydroxyhexanoyl-CoA + Medium-chain length Polyhydroxyalkanoate growing. => CoA + C6:0-Medium-chain length Polyhydroxyalkanoate | cytosol | - | WP_042118340.1 | -
DPHAPC60 | CoA + C6:0-Medium-chain length Polyhydroxyalkanoate => (R)-Hydroxyhexanoyl-CoA + Medium-chain length Polyhydroxyalkanoate growing. | cytosol | - | WP_011428030.1 | -
PHAPC80 | (R)-Hydroxyoctanoyl-CoA + Medium-chain length Polyhydroxyalkanoate growing. => CoA + C8:0-Medium-chain length Polyhydroxyalkanoate. | cytosol | - | WP_042118340.1 | -
DPHAPC80 | CoA + C8:0-Medium-chain length Polyhydroxyalkanoate. => (R)-Hydroxyoctanoyl-CoA + Medium-chain length Polyhydroxyalkanoate growing. | cytosol | - | WP_011428030.1 | -

Genes: WP_011428030.1, WP_042118340.1

Subsystem: PHAs Metabolism